Organism: Erythrobacter longus. Proteins placed by automatic annotation (unreviewed entries).

Sub-pathway: L-isoleucine from 2-oxobutanoate
Step 1 of 4: acetolactate synthase (EC 2.2.1.6). Genes: EH31_01180 (A0A074MCU7), EH31_01175 (A0A074MHF6)
  2 pyruvate + H(+) = (2S)-2-acetolactate + CO2 [RHEA:25249]
Step 2 of 4: ketol-acid reductoisomerase (NADP(+)) (EC 1.1.1.86); ketol-acid reductoisomerase [NAD(P)(+)] (EC 1.1.1.383). Genes: ilvC (EH31_01170, A0A074N075)
  (2R)-2,3-dihydroxy-3-methylbutanoate + NADP(+) = (2S)-2-acetolactate + NADPH + H(+) [RHEA:22068]
  (2R,3R)-2,3-dihydroxy-3-methylpentanoate + NADP(+) = (S)-2-ethyl-2-hydroxy-3-oxobutanoate + NADPH + H(+) [RHEA:13493]
Step 3 of 4: dihydroxy-acid dehydratase (EC 4.2.1.9). Genes: ilvD (EH31_02625, A0A074MI95)
  (2R)-2,3-dihydroxy-3-methylbutanoate = 3-methyl-2-oxobutanoate + H2O [RHEA:24809]
  (2R,3R)-2,3-dihydroxy-3-methylpentanoate = (S)-3-methyl-2-oxopentanoate + H2O [RHEA:27694]
Step 4 of 4: branched-chain-amino-acid transaminase (EC 2.6.1.42). Genes: EH31_04065 (A0A074N1Q0)
  L-leucine + 2-oxoglutarate = 4-methyl-2-oxopentanoate + L-glutamate [RHEA:18321]
  L-isoleucine + 2-oxoglutarate = (S)-3-methyl-2-oxopentanoate + L-glutamate [RHEA:24801]
  L-valine + 2-oxoglutarate = 3-methyl-2-oxobutanoate + L-glutamate [RHEA:24813]

Pathway: L-isoleucine biosynthesis (amino-acid biosynthesis) in Erythrobacter longus.
